Isopentenyl diphosphate biosynthesis via DXP pathway in Ancylobacter rudongensis

Class: Isoprenoid biosynthesis. Proteins placed by automatic annotation (unreviewed entries).

Sub-pathway: isopentenyl diphosphate from 1-deoxy-D-xylulose 5-phosphate
Step 3 of 6: 4-(cytidine 5'-diphospho)-2-C-methyl-D-erythritol kinase (EC 2.7.1.148). Genes: ispE (SAMN05660859_2401, A0A1G4SQI6)
  4-CDP-2-C-methyl-D-erythritol + ATP = 4-CDP-2-C-methyl-D-erythritol 2-phosphate + ADP + H(+) [RHEA:18437]
Step 4 of 6: 2-C-methyl-D-erythritol 2,4-cyclodiphosphate synthase (EC 4.6.1.12); 2-C-methyl-D-erythritol 4-phosphate cytidylyltransferase (EC 2.7.7.60). Genes: ispDF (SAMN05660859_1114, A0A1G4QCN0)
  4-CDP-2-C-methyl-D-erythritol 2-phosphate = 2-C-methyl-D-erythritol 2,4-cyclic diphosphate + CMP [RHEA:23864]
  2-C-methyl-D-erythritol 4-phosphate + CTP + H(+) = 4-CDP-2-C-methyl-D-erythritol + diphosphate [RHEA:13429]
Step 5 of 6: (E)-4-hydroxy-3-methylbut-2-enyl-diphosphate synthase (flavodoxin) (EC 1.17.7.3). Genes: ispG (SAMN05660859_3343, A0A1G4U046)
  (2E)-4-hydroxy-3-methylbut-2-enyl diphosphate + oxidized [flavodoxin] + H2O + 2 H(+) = 2-C-methyl-D-erythritol 2,4-cyclic diphosphate + reduced [flavodoxin] [RHEA:43604]
Step 6 of 6: 4-hydroxy-3-methylbut-2-enyl diphosphate reductase (EC 1.17.7.4). Genes: ispH (SAMN05660859_3195, A0A1G4TV90)
  dimethylallyl diphosphate + 2 oxidized [2Fe-2S]-[ferredoxin] + H2O = (2E)-4-hydroxy-3-methylbut-2-enyl diphosphate + 2 reduced [2Fe-2S]-[ferredoxin] + 2 H(+) [RHEA:24825]
  isopentenyl diphosphate + 2 oxidized [2Fe-2S]-[ferredoxin] + H2O = (2E)-4-hydroxy-3-methylbut-2-enyl diphosphate + 2 reduced [2Fe-2S]-[ferredoxin] + 2 H(+) [RHEA:24488]
